# Salivary secretion - Otolemur garnettii (small-eared galago)
KEGG pathway oga04970
Organism: Otolemur garnettii (small-eared galago) (Eukaryotes > Animals > Mammals > Primates)
Derived from the reference map by orthology, which does not show that the pathway is active here.
Class: Organismal Systems > Digestive system

Interactions and regulation (reference wiring, genes placed by orthology):
Key: -> activation, -| inhibition, => induced expression, =| repressed expression, --- binding, -+- dissociation, ..> indirect effect, -/- lost interaction, ... state change.
L-Noradrenaline -> ADRB1/ADRB2/ADRB3; ADRA1A/ADRA1B/ADRA1D
ADRB1/ADRB2/ADRB3 -> 100966244 [GNAS]/100966563 [GNAS]
100966244 [GNAS]/100966563 [GNAS] -> ADCY1 group (ADCY1, ADCY2, ADCY3, ADCY4, ADCY5, ADCY6, ADCY7, ADCY8, ADCY9)
ADCY1 group -> 3',5'-Cyclic AMP
3',5'-Cyclic AMP -> PRKACA/PRKACB
PRKACA/PRKACB ..> VAMP2
ADRA1A/ADRA1B/ADRA1D -> GNAQ
GNAQ -> PLCB4 group (PLCB4, PLCB2, PLCB1, PLCB3)
PLCB4 group -> Diacylglycerol; D-myo-Inositol 1,4,5-trisphosphate
Diacylglycerol -> PRKCA/PRKCB/PRKCG
D-myo-Inositol 1,4,5-trisphosphate -> ITPR1/ITPR2/ITPR3
Acetylcholine -> CHRM3
CHRM3 -> GNAQ
Calcium cation -> CALM3 group (CALM3, CALM2, CALM1, CALML4, CALML5, CALML6, 100942721 [CALM], 100952803 [CALM], 100956147 [CALM])
Calcium cation ..> KCNN4; KCNMA1; BEST2; AQP5
CALM3 group -> NOS1
NOS1 -> Nitric oxide
Nitric oxide -> GUCY1A1/GUCY1A2/100957802 [GUCY1B]
GUCY1A1/GUCY1A2/100957802 [GUCY1B] -> 3',5'-Cyclic GMP
3',5'-Cyclic GMP -> PRKG1/PRKG2
PRKG1/PRKG2 -> CD38/BST1
CD38/BST1 -> Cyclic ADP-ribose
Cyclic ADP-ribose -> RYR3
AQP5 ... AQP5

Genes:
100956033: pancreatic alpha-amylase [K01176; EC 3.2.1.1]
CD38 (100948063): ADP-ribosyl cyclase/cyclic ADP-ribose hydrolase 1 [K01242; EC 3.2.2.6, 2.4.99.20]
FXYD2 (100962702): sodium/potassium-transporting ATPase subunit gamma [K01538]
ATP1A3 (100943178): sodium/potassium-transporting ATPase subunit alpha-3 isoform X2 [K01539; EC 7.2.2.13]
ATP1A1 (100944949): sodium/potassium-transporting ATPase subunit alpha-1 [K01539; EC 7.2.2.13]
ATP1A4 (100953795): sodium/potassium-transporting ATPase subunit alpha-4 [K01539; EC 7.2.2.13]
100954113: sodium/potassium-transporting ATPase subunit alpha-2 isoform X1 [K01539; EC 7.2.2.13]
ATP1B4 (100947270): protein ATP1B4 isoform X1 [K01540]
ATP1B3 (100947982): sodium/potassium-transporting ATPase subunit beta-3 [K01540]
ATP1B1 (100958465): sodium/potassium-transporting ATPase subunit beta-1 [K01540]
ATP1B2 (100964465): sodium/potassium-transporting ATPase subunit beta-2 [K01540]
CALM3 (100941613): calmodulin-3 [K02183]
100942721: calmodulin-like [K02183]
CALM2 (100946498): calmodulin-2 [K02183]
CALM1 (100948288): calmodulin-1 [K02183]
100952803: calmodulin-like [K02183]
100956147: calmodulin-like [K02183]
CALML4 (100964319): calmodulin-like protein 4 isoform X1 [K02183]
CALML5 (100966114): calmodulin-like protein 5 [K02183]
CALML6 (105887316): calmodulin-like protein 6 [K02183]
PRKCA (100965377): protein kinase C alpha type [K02677; EC 2.7.11.13]
CHRM3 (100958960): muscarinic acetylcholine receptor M3 [K04131]
ADRA1A (100961013): alpha-1A adrenergic receptor isoform X1 [K04135]
ADRA1B (100961894): alpha-1B adrenergic receptor [K04136]
ADRA1D (100960577): alpha-1D adrenergic receptor [K04137]
ADRB1 (100940919): beta-1 adrenergic receptor [K04141]
ADRB2 (100955914): beta-2 adrenergic receptor [K04142]
ADRB3 (100964485): beta-3 adrenergic receptor [K04143]
PRKACA (100964083): cAMP-dependent protein kinase catalytic subunit alpha isoform X1 [K04345; EC 2.7.11.11]
PRKACB (100966533): cAMP-dependent protein kinase catalytic subunit beta isoform X1 [K04345; EC 2.7.11.11]
100966244: neuroendocrine secretory protein 55 [K04632]
100966563: guanine nucleotide-binding protein G(s) subunit alpha isoforms XLas isoform X1 [K04632]
GNAQ (100946783): guanine nucleotide-binding protein G(q) subunit alpha [K04634]
KCNMA1 (100966844): calcium-activated potassium channel subunit alpha-1 isoform X1 [K04936]
KCNN4 (100953718): intermediate conductance calcium-activated potassium channel protein 4 [K04945]
ITPR1 (100964437): inositol 1,4,5-trisphosphate receptor type 1 isoform X1 [K04958]
ITPR2 (100954512): inositol 1,4,5-trisphosphate receptor type 2 [K04959]
ITPR3 (100942290): inositol 1,4,5-trisphosphate receptor type 3 [K04960]
RYR3 (100956289): ryanodine receptor 3 [K04963]
TRPV6 (100965305): transient receptor potential cation channel subfamily V member 6 [K04975]
SLC9A1 (100948977): sodium/hydrogen exchanger 1 [K05742]
ATP2B3 (100944908): plasma membrane calcium-transporting ATPase 3 isoform X1 [K05850; EC 7.2.2.10]
ATP2B1 (100948046): plasma membrane calcium-transporting ATPase 1 isoform X1 [K05850; EC 7.2.2.10]
ATP2B2 (100949743): plasma membrane calcium-transporting ATPase 2 isoform X4 [K05850; EC 7.2.2.10]
ATP2B4 (100954406): plasma membrane calcium-transporting ATPase 4 [K05850; EC 7.2.2.10]
PLCB4 (100951857): 1-phosphatidylinositol 4,5-bisphosphate phosphodiesterase beta-4 [K05858; EC 3.1.4.11]
PLCB2 (100953462): 1-phosphatidylinositol 4,5-bisphosphate phosphodiesterase beta-2 isoform X2 [K05858; EC 3.1.4.11]
PLCB1 (100966029): 1-phosphatidylinositol 4,5-bisphosphate phosphodiesterase beta-1 [K05858; EC 3.1.4.11]
PLCB3 (100966182): 1-phosphatidylinositol 4,5-bisphosphate phosphodiesterase beta-3 isoform X2 [K05858; EC 3.1.4.11]
PRKG1 (100955814): cGMP-dependent protein kinase 1 isoform X1 [K07376; EC 2.7.11.12]
ADCY1 (100955472): adenylate cyclase type 1 [K08041; EC 4.6.1.1]
ADCY2 (100941250): LOW QUALITY PROTEIN: adenylate cyclase type 2 [K08042; EC 4.6.1.1]
ADCY3 (100942592): LOW QUALITY PROTEIN: adenylate cyclase type 3 [K08043; EC 4.6.1.1]
ADCY4 (100949638): adenylate cyclase type 4 [K08044; EC 4.6.1.1]
ADCY5 (100942320): LOW QUALITY PROTEIN: adenylate cyclase type 5 [K08045; EC 4.6.1.1]
ADCY6 (100963748): adenylate cyclase type 6 isoform X2 [K08046; EC 4.6.1.1]
ADCY7 (100956925): adenylate cyclase type 7 [K08047; EC 4.6.1.1]
ADCY8 (100952034): adenylate cyclase type 8 isoform X1 [K08048; EC 4.6.1.1]
ADCY9 (100943767): adenylate cyclase type 9 isoform X2 [K08049; EC 4.6.1.1]
AQP5 (100952426): aquaporin-5 [K09867]
SLC12A2 (100950465): solute carrier family 12 member 2 [K10951]
GUCY1A1 (100949963): guanylate cyclase soluble subunit alpha-3 [K12318; EC 4.6.1.2]
GUCY1A2 (100950075): guanylate cyclase soluble subunit alpha-2 [K12318; EC 4.6.1.2]
100957802: LOW QUALITY PROTEIN: guanylate cyclase soluble subunit beta-2-like [K12319; EC 4.6.1.2]
LPO (100964799): lactoperoxidase isoform X1 [K12550; EC 1.11.1.7]
NOS1 (100946509): nitric oxide synthase, brain [K13240; EC 1.14.13.39]
VAMP2 (100957531): vesicle-associated membrane protein 2 isoform X3 [K13504]
SLC4A2 (100954313): solute carrier family 4 (anion exchanger), member 2 [K13855]
BEST2 (100945499): bestrophin-2 [K13879]
100952792: cystatin-C-like [K13899]
100960043: cystatin-C-like [K13899]
MUC5B (100946282): mucin-5B [K13908]
MUC5AC (100946599): mucin-5AC [K13908]
DMBT1 (100943126): deleted in malignant brain tumors 1 protein [K13912]
LYZ (100957982): lysozyme C [K13915; EC 3.2.1.17]
CAMP (100943189): cathelicidin antimicrobial peptide [K13916]
BST1 (100949639): ADP-ribosyl cyclase/cyclic ADP-ribose hydrolase 2 [K18152; EC 3.2.2.6, 2.4.99.20]
PRKG2 (100941256): cGMP-dependent protein kinase 2 isoform X1 [K19477; EC 2.7.11.12]
PRKCB (100943579): protein kinase C beta type isoform X2 [K19662; EC 2.7.11.13]
PRKCG (100956877): protein kinase C gamma type isoform X2 [K19663; EC 2.7.11.13]
